L-phenylalanine biosynthesis in Pararhodobacter oceanensis

Class: Amino-acid biosynthesis. Proteins placed by automatic annotation (unreviewed entries).

Sub-pathway: phenylpyruvate from prephenate
Step 1 of 1: prephenate dehydratase (EC 4.2.1.51). Genes: DDE20_15320 (A0A2T8HR24)
  prephenate + H(+) = 3-phenylpyruvate + CO2 + H2O [RHEA:21648]
